Organism: Olea europaea
Source: MapMan bin assignment (PLAZA 5.0)

Genes assigned to this bin (1):
- Oeu022807.1

MapMan bin: RNA biosynthesis > transcriptional regulation > Homeobox  transcription factor superfamily > transcription factor (NDX)
Identifier: 15.5.3.11
Parent bin: RNA biosynthesis > transcriptional regulation > Homeobox  transcription factor superfamily
